Pentose phosphate pathway in Candidatus Koribacter versatilis Ellin345

Genome GCF_000014005.1 (Acidobacteriota); 7 of 8 orthologous groups present.

- Zwf, Glucose-6-phosphate dehydrogenase (COG0364; EC 1.1.1.49): ACID345_RS14505 (WP_011523614.1, 514 aa)
- Pgl, 6-phosphogluconolactonase (COG0363; EC 3.1.1.31): ACID345_RS14515 (WP_011523616.1, 252 aa), ACID345_RS15000 (WP_011523711.1, 255 aa)
- Gnd, 6-phosphogluconate dehydrogenase (COG0362; EC 1.1.1.44): ACID345_RS14500 (WP_011523613.1, 482 aa)
- Rpe, Ribulose-5-phosphate 3-epimerase (COG0036; EC 5.1.3.1): ACID345_RS00380 (WP_011520881.1, 224 aa)
- RpiB, Ribose 5-phosphate isomerase B (COG0698; EC 5.3.1.6): ACID345_RS06500 (WP_011522067.1, 152 aa), ACID345_RS14490 (WP_011523611.1, 149 aa)
- TktA, Transketolase (COG0021; EC 2.2.1.1): ACID345_RS11525 (WP_011523039.1, 689 aa), ACID345_RS14485 (WP_011523610.1, 697 aa)
- TalB, Transaldolase (COG0176; EC 2.2.1.2): ACID345_RS14495 (WP_011523612.1, 958 aa), ACID345_RS19200 (WP_228370676.1, 391 aa)
Not found in this genome: RpiA (COG0120)
